Organism: Kurthia zopfii NCTC404, genome GCF_900637935.1 (Bacilli); 9 of 16 orthologous groups of one pathway present.

- RpoA, DNA-directed RNA polymerase, alpha subunit/40 kD subunit (COG0202): EL223_RS04495 (WP_109349852.1, 314 aa)
- RpoB, DNA-directed RNA polymerase, beta subunit/140 kD subunit (COG0085): EL223_RS04325 (WP_109349823.1, 1186 aa)
- RpoC, DNA-directed RNA polymerase, beta' subunit/160 kD subunit (COG0086): EL223_RS04330 (WP_126342530.1, 1199 aa)
- RpoD, DNA-directed RNA polymerase, sigma subunit (sigma70/sigma32) (COG0568): EL223_RS11925 (WP_109348379.1, 384 aa)
- RpoE, DNA-directed RNA polymerase specialized sigma subunit, sigma24 family (COG1595): EL223_RS02620 (WP_172597290.1, 205 aa), EL223_RS02785 (WP_109349598.1, 182 aa), EL223_RS04275 (WP_126342523.1, 212 aa), EL223_RS04615 (WP_109349746.1, 187 aa), EL223_RS04850 (WP_172597303.1, 164 aa), EL223_RS10140 (WP_172597340.1, 165 aa), EL223_RS10390 (WP_126343783.1, 172 aa), EL223_RS10560 (WP_109349153.1, 162 aa)
- RpoE, DNA-directed RNA polymerase, delta subunit (COG3343): EL223_RS02340 (WP_232025961.1, 179 aa)
- RpoEps, DNA-dependent RNA polymerase auxiliary subunit epsilon (COG5503): EL223_RS00985 (WP_109349958.1, 69 aa)
- RpoZ, DNA-directed RNA polymerase, subunit K/omega (COG1758): EL223_RS00565 (WP_109349190.1, 74 aa)
- FliA, DNA-directed RNA polymerase specialized sigma subunit (COG1191): EL223_RS00160 (WP_109349241.1, 257 aa)
Not found in this genome: RpoF (COG1460), RpoN (COG1508), RPB5 (COG2012), RPB7 (COG1095), RPB9 (COG1594), RPB11 (COG1761), RPC10 (COG1996)

Pathway or system: RNA polymerase.
